spermine biosynthesis

Organism: Camellia sinensis
Source: TeaCyc enzyme list, placed on PMN pathways by enzyme name (computationally predicted pathway/genome database)

Reactions in order:
1. S-adenosyl-L-methionine + H+ => S-adenosyl 3-(methylsulfanyl)propylamine + CO2 (EC 4.1.1.50; SAMDECARB-RXN)
   enzyme: S-adenosylmethionine decarboxylase, encoded by CSS0023428, CSS0007338, CSS0008138, CSS0010476, CSS0034452, CSS0036483, CSS0038371, CSS0017887, CSS0040035
2. spermidine + S-adenosyl 3-(methylsulfanyl)propylamine => H+ + spermine + S-methyl-5'-thioadenosine (EC 2.5.1.22; SPERMINE-SYNTHASE-RXN)
   enzyme: spermine synthase, encoded by CSS0006620, CSS0007183, CSS0027314, CSS0029962, CSS0032849

Genes (14): CSS0023428, CSS0007338, CSS0008138, CSS0010476, CSS0034452, CSS0036483, CSS0038371, CSS0017887, CSS0040035, CSS0006620, CSS0007183, CSS0027314, CSS0029962, CSS0032849

Identifier: ARGSPECAT-PWY
Pathway class: Amide, Amidine, Amine, and Polyamine Biosynthesis
Part of: superpathway of polyamine biosynthesis
Linked pathways: spermine -> β-alanine biosynthesis; S-adenosyl-L-methionine -> S-adenosyl-L-methionine biosynthesis; spermidine -> spermidine biosynthesis I
Evidence in the reference record: experimental
References: PMID 3157043, 9573363

Summary (from the reference record of this pathway):
General Information: The polyamines (the most common of which are putrescine, spermidine and spermine) are a group of positively charged organic polycations that are involved in many biological processes, including binding to nucleic acids, stabilizing membranes, and stimulating several enzymes. In plants, polyamines have been involved in senescence and morphogenesis [PMID 11537482]. Their specific molecular functions in vivo are however not yet fully understood. putrescine and spermidine are found in all life forms, and spermine is found mostly in eukaryotes. spermine is formed by the addition of a propylamine moiety to spermidine, catalyzed by an aminopropyltransferase termed spermine synthase. The propylamine group is transferred from S-adenosyl 3-(methylthio)propylamine, which is produced by the action of the pyruvoyl-containing enzyme adenosylmethionine decarboxylase. The other product of the aminopropyltransferase reaction is S-methyl-5'-thioadenosine (MTA), which is recycled back to L-methionine.
